# Redox homeostasis > thiol-based redox regulation > thioredoxin activities > Z-type thioredoxin

Organism: Brassica rapa
Source: MapMan bin assignment (PLAZA 5.0)

Genes assigned to this bin (2):
- BraA01t04419Z
- BraA05t22856Z

Identifier: 10.4.3.7
Parent bin: Redox homeostasis > thiol-based redox regulation > thioredoxin activities
